# Two-component system - Candidatus Tachikawaea gelatinosa
KEGG pathway sbw02020
Organism: Candidatus Tachikawaea gelatinosa (Prokaryotes > Bacteria > Enterobacteria > Tachikawaea)
Genes are placed on KEGG's reference pathway by orthology. The organism may not use every step.
Only part of this genome's gene assignments is listed here.
Class: Environmental Information Processing > Signal transduction

## Genes
  csrA (TGUWTKB_6250): carbon storage regulator [K03563]
  ompF (TGUWTKB_5100): outer membrane pore protein F [K09476]
